Propanoyl-CoA degradation in Methylobacterium radiodurans

Class: Metabolic intermediate metabolism. Proteins placed by automatic annotation (unreviewed entries).

Sub-pathway: succinyl-CoA from propanoyl-CoA
Step 1 of 3: propionyl-CoA carboxylase (EC 6.4.1.3). Genes: DK427_15340 (A0A2U8VTA9)
  propanoyl-CoA + hydrogencarbonate + ATP = (S)-methylmalonyl-CoA + ADP + phosphate + H(+) [RHEA:23720]
